L-histidine biosynthesis in Alishewanella jeotgali KCTC 22429

Class: Amino-acid biosynthesis. Proteins placed by automatic annotation (unreviewed entries).

Sub-pathway: L-histidine from 5-phospho-alpha-D-ribose 1-diphosphate
Step 1 of 9: ATP phosphoribosyltransferase (EC 2.4.2.17). Genes: hisG (AJE_14845, H3ZHV8)
  1-(5-phospho-beta-D-ribosyl)-ATP + diphosphate = 5-phospho-alpha-D-ribose 1-diphosphate + ATP [RHEA:18473]
Step 3 of 9: phosphoribosyl-AMP cyclohydrolase (EC 3.5.4.19); phosphoribosyl-ATP diphosphatase (EC 3.6.1.31). Genes: hisI (AJE_14810, H3ZHV4)
  1-(5-phospho-beta-D-ribosyl)-5'-AMP + H2O = 1-(5-phospho-beta-D-ribosyl)-5-[(5-phospho-beta-D-ribosylamino)methylideneamino]imidazole-4-carboxamide [RHEA:20049]
  1-(5-phospho-beta-D-ribosyl)-ATP + H2O = 1-(5-phospho-beta-D-ribosyl)-5'-AMP + diphosphate + H(+) [RHEA:22828]
Step 4 of 9: 1-(5-phosphoribosyl)-5-[(5-phosphoribosylamino)methylideneamino]imidazole-4-carboxamide isomerase (EC 5.3.1.16). Genes: hisA (AJE_14820, H3ZHV6)
  1-(5-phospho-beta-D-ribosyl)-5-[(5-phospho-beta-D-ribosylamino)methylideneamino]imidazole-4-carboxamide = 5-[(5-phospho-1-deoxy-D-ribulos-1-ylimino)methylamino]-1-(5-phospho-beta-D-ribosyl)imidazole-4-carboxamide [RHEA:15469]
Step 5 of 9: imidazole glycerol-phosphate synthase (EC 4.3.2.10). Genes: hisF (AJE_14815, H3ZHV5)
  5-[(5-phospho-1-deoxy-D-ribulos-1-ylimino)methylamino]-1-(5-phospho-beta-D-ribosyl)imidazole-4-carboxamide + L-glutamine = D-erythro-1-(imidazol-4-yl)glycerol 3-phosphate + 5-amino-1-(5-phospho-beta-D-ribosyl)imidazole-4-carboxamide + L-glutamate + H(+) [RHEA:24793]
Step 5 of 9: imidazole glycerol-phosphate synthase (EC 4.3.2.10); glutaminase (EC 3.5.1.2). Genes: hisH (AJE_14825, H3ZHW1)
  5-[(5-phospho-1-deoxy-D-ribulos-1-ylimino)methylamino]-1-(5-phospho-beta-D-ribosyl)imidazole-4-carboxamide + L-glutamine = D-erythro-1-(imidazol-4-yl)glycerol 3-phosphate + 5-amino-1-(5-phospho-beta-D-ribosyl)imidazole-4-carboxamide + L-glutamate + H(+) [RHEA:24793]
  L-glutamine + H2O = L-glutamate + NH4(+) [RHEA:15889]
Step 6 of 9: imidazoleglycerol-phosphate dehydratase (EC 4.2.1.19); histidinol-phosphatase (EC 3.1.3.15). Genes: hisB (AJE_14830, H3ZHW2)
  D-erythro-1-(imidazol-4-yl)glycerol 3-phosphate = 3-(imidazol-4-yl)-2-oxopropyl phosphate + H2O [RHEA:11040]
  L-histidinol phosphate + H2O = L-histidinol + phosphate [RHEA:14465]
Step 7 of 9: histidinol-phosphate transaminase (EC 2.6.1.9). Genes: hisC (AJE_14835, H3ZHW3)
  L-histidinol phosphate + 2-oxoglutarate = 3-(imidazol-4-yl)-2-oxopropyl phosphate + L-glutamate [RHEA:23744]
Step 9 of 9: histidinol dehydrogenase (EC 1.1.1.23). Genes: hisD (AJE_14840, H3ZHV7)
  L-histidinol + 2 NAD(+) + H2O = L-histidine + 2 NADH + 3 H(+) [RHEA:20641]
